Citrate cycle (TCA cycle) - Methanocaldococcus sp. FS406-22
KEGG pathway mfs00020
Organism: Methanocaldococcus sp. FS406-22 (Prokaryotes > Archaea > Methanobacteriota > Methanocaldococcus)
Derived from the reference map by orthology, which does not show that the pathway is active here.
Only part of this genome's gene assignments is listed here.
Class: Metabolism > Carbohydrate metabolism

[Reactions]
- 2-Oxoglutarate <=> Succinyl-CoA. 2 Reduced ferredoxin + Succinyl-CoA + CO2 + 2 H+ <=> 2 Oxidized ferredoxin + 2-Oxoglutarate + CoA (R01197, EC 1.2.7.11, 1.2.7.3). Catalysed by 2-oxoglutarate/2-oxoacid ferredoxin oxidoreductase subunit beta: MFS40622_0307.
- Fumarate <=> (S)-Malate. (S)-Malate <=> Fumarate + H2O (R01082, EC 4.2.1.2). Catalysed by fumarate hydratase subunit alpha: MFS40622_0353.
- (S)-Malate <=> Oxaloacetate. (S)-Malate + NAD+ <=> Oxaloacetate + NADH + H+ (R00342, EC 1.1.1.37). Catalysed by malate dehydrogenase: MFS40622_1761.
- Pyruvate <=> Acetyl-CoA. 2 Reduced ferredoxin + Acetyl-CoA + CO2 + 2 H+ <=> 2 Oxidized ferredoxin + Pyruvate + CoA (R01196, EC 1.2.7.1, 1.2.7.11). Catalysed by pyruvate ferredoxin oxidoreductase alpha subunit: MFS40622_0476; pyruvate ferredoxin oxidoreductase beta subunit: MFS40622_0477; pyruvate ferredoxin oxidoreductase delta subunit: MFS40622_0475; pyruvate ferredoxin oxidoreductase gamma subunit: MFS40622_0474; 2-oxoglutarate/2-oxoacid ferredoxin oxidoreductase subunit beta: MFS40622_0307.

[Modules complete in this genome]
- Pyruvate oxidation, pyruvate => acetyl-CoA (M00307)
